ABC transporters - Aquella oligotrophica
KEGG pathway nba02010
Organism: Aquella oligotrophica (Prokaryotes > Bacteria > Betaproteobacteria > Aquella)
Derived from the reference map by orthology, which does not show that the pathway is active here.
Class: Environmental Information Processing > Membrane transport

The ATP-binding cassette (ABC) transporters form one of the largest known protein families, and are widespread in bacteria, archaea, and eukaryotes. They couple ATP hydrolysis to active transport of a wide variety of substrates such as ions, sugars, lipids, sterols, peptides, proteins, and drugs. The structure of a prokaryotic ABC transporter usually consists of three components; typically two integral membrane proteins each having six transmembrane segments, two peripheral proteins that bind and hydrolyze ATP, and a periplasmic (or lipoprotein) substrate-binding protein. Many of the genes for the three components form operons as in fact observed in many bacterial and archaeal genomes. On the other hand, in a typical eukaryotic ABC transporter, the membrane spanning protein and the ATP-binding protein are fused, forming a multi-domain protein with the membrane-spanning domain (MSD) and the nucleotide-binding domain (NBD).

Interactions and regulation (reference wiring, genes placed by orthology)
* Key: -> activation, -| inhibition, => induced expression, =| repressed expression, --- binding, -+- dissociation, ..> indirect effect, -/- lost interaction, ... state change.
* Lipopolysaccharide is linked to the complex of CUN60_00020 [wzt] + CUN60_00025 [wzm] (relation type not given)
* Teichoic acid is linked to the complex of CUN60_04570 [tagH] + CUN60_04565 [tagG] (relation type not given)
* Spermidine/Putrescine is linked to the complex of CUN60_06370 [potA] + CUN60_06375 [potB] + CUN60_06380 [potC] + CUN60_06385 [potD]/CUN60_06390 [potD]/CUN60_06660 [potD] (relation type not given)
* Molybdate is linked to CUN60_08410 [modF] (relation type not given)
* Lipoprotein is linked to the complex of CUN60_11465 [lolD] + CUN60_11460 [lolC_E_F] (relation type not given)
* Lipopolysaccharide is linked to the complex of lptB + lptG + lptF (relation type not given)
* D-Methionine is linked to the complex of CUN60_08030 [metN] + CUN60_08035 [metI] + CUN60_08040 [metQ]/CUN60_10110 [metQ]/CUN60_09745 [metQ] (relation type not given)
* Oligopeptide is linked to the complex of CUN60_08795 [oppF] + oppD + CUN60_08785 [oppC] + oppB + CUN60_08775 [oppA]/CUN60_06020 [oppA] (relation type not given)
* Phospholipid is linked to the complex of CUN60_02965 [mlaF]/CUN60_00335 [mlaF] + CUN60_02960 [mlaE]/CUN60_00340 [mlaE] + CUN60_02950 [mlaC] + mlaD/CUN60_00330 [mlaD] + CUN60_02945 [mlaB] (relation type not given)
* AI-2/D-Ribose/D-Xylose is linked to the complex of CUN60_11955 [rbsA] + rbsC + CUN60_11945 [rbsB] (relation type not given)
* Biotin is linked to CUN60_00860 [ecfT] (relation type not given)

Genes
* CUN60_08410: ABC transporter [K05776]
* CUN60_06385: spermidine/putrescine ABC transporter substrate-binding protein [K11069]
* CUN60_06390: spermidine/putrescine ABC transporter substrate-binding protein [K11069]
* CUN60_06660: spermidine/putrescine ABC transporter substrate-binding protein [K11069]
* CUN60_06380: spermidine/putrescine ABC transporter permease [K11070]
* CUN60_06375: ABC transporter permease [K11071]
* CUN60_06370: spermidine/putrescine ABC transporter ATP-binding protein [K11072; EC 7.6.2.11]
* CUN60_02950: hypothetical protein [K07323]
* mlaD (CUN60_02955): outer membrane lipid asymmetry maintenance protein MlaD [K02067]
* CUN60_00330: hypothetical protein [K02067]
* CUN60_02960: ABC transporter permease [K02066]
* CUN60_00340: hypothetical protein [K02066]
* CUN60_02945: hypothetical protein [K07122]
* CUN60_02965: ABC transporter ATP-binding protein [K02065]
* CUN60_00335: ABC transporter ATP-binding protein [K02065]
* CUN60_11945: D-ribose ABC transporter substrate-binding protein [K10439]
* rbsC (CUN60_11950): ribose ABC transporter permease [K10440]
* CUN60_11955: D-xylose ABC transporter ATP-binding protein [K10441; EC 7.5.2.7]
* CUN60_11960: D-ribose pyranase [K06726; EC 5.4.99.62]
* CUN60_08040: methionine ABC transporter substrate-binding protein [K02073]
* CUN60_10110: hypothetical protein [K02073]
* CUN60_09745: methionine ABC transporter substrate-binding protein [K02073]
* CUN60_08035: metal ABC transporter permease [K02072]
* CUN60_08030: methionine ABC transporter ATP-binding protein [K02071]
* CUN60_08775: hypothetical protein [K15580]
* CUN60_06020: hypothetical protein [K15580]
* oppB (CUN60_08780): oligopeptide transporter permease [K15581]
* CUN60_08785: peptide ABC transporter permease [K15582]
* oppD (CUN60_08790): ABC transporter ATP-binding protein [K15583]
* CUN60_08795: oligopeptide ABC transporter ATP-binding protein OppF [K10823]
* CUN60_00860: cobalamin biosynthesis protein CbiQ [K16785]
* CUN60_00025: hypothetical protein [K09690]
* CUN60_00020: hypothetical protein [K09691; EC 7.5.2.14]
* CUN60_04565: teichoic acid ABC transporter permease [K09692]
* CUN60_04570: ABC transporter ATP-binding protein [K09693; EC 7.5.2.4]
* CUN60_11460: lipoprotein-releasing system transmembrane subunit LolC [K09808]
* CUN60_11465: lipoprotein-releasing system ATP-binding protein LolD [K09810; EC 7.6.2.-]
* lptF (CUN60_05830): LPS export ABC transporter permease LptF [K07091]
* lptG (CUN60_05825): LPS export ABC transporter permease LptG [K11720]
* lptB (CUN60_10465): LPS export ABC transporter ATP-binding protein [K06861; EC 7.5.2.5]
* CUN60_11665: hypothetical protein [K09811]
* CUN60_11660: cell division ATP-binding protein FtsE [K09812]
* msbA (CUN60_04460): lipid A export permease/ATP-binding protein MsbA [K11085; EC 7.5.2.6]
* CUN60_06585: ABC transporter ATP-binding protein [K02471]
* CUN60_01540: ABC transporter ATP-binding protein [K02471]

Compounds on the reference map, across all species
Orthophosphate; L-Glutamate; D-Glucose; Heme; Manganese; Glycine; Zinc cation; L-Alanine; L-Lysine; L-Aspartate; Glutathione; Sulfate; L-Arginine; L-Glutamine; L-Serine; Copper; L-Ornithine; L-Phenylalanine; Urea; Nitrite; Sucrose; sn-Glycerol 3-phosphate; D-Fructose; Oligopeptide; Dipeptide; Choline; Glycerol; Biotin; D-Ribose; L-Leucine; Putrescine; L-Histidine; myo-Inositol; N-Acetyl-D-glucosamine; L-Proline; L-Amino acid; D-Mannose; Cobalt ion; D-Xylose; L-Valine; Cellobiose; L-Threonine; Maltose; Adenosine; Lactose; Nitrate; Taurine; Riboflavin; L-Arabinose; HCO3-; Nickel; Inosine; Uridine; Spermidine; Thiosulfate; Deoxyguanosine; D-Galacturonate; Lipopolysaccharide; Thiamine; Xylitol; Guanosine; Mannitol; L-Isoleucine; 5-Aminolevulinate; Pectate; Cytidine; Carnitine; L-Cystine; Raffinose; Erythritol; Deoxyuridine; Deoxyadenosine; Betaine; D-Sorbitol; D-Methionine; Phospholipid; Deoxycytidine; Choline sulfate; Cyclomaltodextrin; alpha,alpha-Trehalose; Orthophosphoric monoester; Hydroxyproline; Inositol 1-phosphate; 4-Trimethylammoniobutanoate; 4-Amino-5-hydroxymethyl-2-methylpyrimidine; Sodium cation; Cyanate; D-Allose; Phthalate; Xylobiose; Bacitracin; Chitobiose; Nopaline; D-Rhamnose; Xanthosine; Lipoprotein; Maltotriose; Maltodextrin; Oleandomycin; Isomaltotriose; Digalacturonate; 2-Aminoethylphosphonate; Galactose oligosaccharide; Methyl beta-D-galactoside; (E)-4-(Trimethylammonio)but-2-enoate; Octopine; Ciprofloxacin; Melibiose; Deoxyinosine; Vitamin B12; Fe(III)hydroxamate; Fe(III)dicitrate; Fe-enterobactin; Molybdate; Norfloxacin; Capsular polysaccharide; Lipo-oligosaccharide; Teichoic acid; Hemine; Sparfloxacin; Moxifloxacin; Polymyxin B; Colistin sulfate; Fe2+; Fe3+; Alkanesulfonate; Coelichelin; AI-2; Mannopine; Nickel(2+); N-Formyl-4-amino-5-aminomethyl-2-methylpyrimidine; alpha-1,5-L-Arabinobiose; alpha-1,5-L-Arabinotriose; alpha-1,5-L-Arabinotetraose; Aldotetraouronic acid; Tungstate; D-Galactofuranose; S-Methyl-L-cysteine; Maltotetraose
